Cytoskeleton organisation > microfilament network > myosin microfilament-based motor protein activities > class VIII myosin
Aquilegia oxysepala, MapMan bin assignment (PLAZA 5.0)

Identifier: 20.2.4.2
Parent bin: Cytoskeleton organisation > microfilament network > myosin microfilament-based motor protein activities

Genes assigned to this bin (3):
- Aqoxy1G02794
- Aqoxy3G04316
- Aqoxy4G01409
